# Pyrimidine metabolism - Acidipropionibacterium virtanenii
KEGG pathway acij00240
Organism: Acidipropionibacterium virtanenii (Prokaryotes > Bacteria > Actinomycetota > Acidipropionibacterium)
Genes are placed on KEGG's reference pathway by orthology. The organism may not use every step.
Class: Metabolism > Nucleotide metabolism

[Pyrimidine ribonucleotide biosynthesis, UMP => UDP/UTP,CDP/CTP (module M00052, complete in this genome)]
1) UMP <=> UDP. ATP + UMP <=> ADP + UDP (R00158, EC 2.7.4.22). Catalysed by uridylate kinase: pyrH (JS278_01286).
2) UDP <=> UTP. ATP + UDP <=> ADP + UTP (R00156, EC 2.7.4.6). Catalysed by nucleoside-diphosphate kinase: ndkA (JS278_02002).
3) UTP => CTP. ATP + UTP + Ammonia <=> ADP + Orthophosphate + CTP (R00571, EC 6.3.4.2). Catalysed by CTP synthase: pyrG (JS278_01395). Alternatively: ATP + UTP + L-Glutamine + H2O <=> ADP + Orthophosphate + CTP + L-Glutamate (R00573, EC 6.3.4.2). Catalysed by CTP synthase: pyrG.
4) CTP <=> CDP. ATP + CDP <=> ADP + CTP (R00570, EC 2.7.4.6). Catalysed by nucleoside-diphosphate kinase: ndkA.

[De novo pyrimidine biosynthesis, glutamine (+ PRPP) => UMP (module M00051, partly present)]
1) L-Glutamine => Carbamoyl phosphate. 2 ATP + L-Glutamine + HCO3- + H2O <=> 2 ADP + Orthophosphate + L-Glutamate + Carbamoyl phosphate (R00575, EC 6.3.5.5). Catalysed by carbamoyl-phosphate synthase large subunit: carB (JS278_01824); carbamoyl-phosphate synthase small subunit: carA (JS278_01825).
2) Carbamoyl phosphate => N-Carbamoyl-L-aspartate. Carbamoyl phosphate + L-Aspartate <=> Orthophosphate + N-Carbamoyl-L-aspartate (R01397, EC 2.1.3.2). Catalysed by aspartate carbamoyltransferase catalytic subunit: pyrB (JS278_00166).
3) N-Carbamoyl-L-aspartate <=> (S)-Dihydroorotate. (S)-Dihydroorotate + H2O <=> N-Carbamoyl-L-aspartate (R01993, EC 3.5.2.3). Catalysed by dihydroorotase: pyrC (JS278_01826).
4) (S)-Dihydroorotate <=> Orotate. (S)-Dihydroorotate + Fumarate <=> Orotate + Succinate (R01867, EC 1.3.98.1). Catalysed by dihydroorotate dehydrogenase (fumarate): preA (JS278_02796). Alternatively: (S)-Dihydroorotate + NAD+ <=> Orotate + H+ + NADH (R01869, EC 1.3.1.14). Catalysed by dihydroorotate dehydrogenase electron transfer subunit: pyrK (JS278_01823); dihydroorotate dehydrogenase (NAD+) catalytic subunit: pyrDB (JS278_01822).
5) Orotate + 5-Phospho-alpha-D-ribose 1-diphosphate <=> Orotidine 5'-phosphate. Orotidine 5'-phosphate + Diphosphate <=> Orotate + 5-Phospho-alpha-D-ribose 1-diphosphate (R01870, EC 2.4.2.10). Catalysed by orotate phosphoribosyltransferase: pyrE_2 (JS278_01820).
6) Orotidine 5'-phosphate => UMP. Orotidine 5'-phosphate <=> UMP + CO2 (R00965, EC 4.1.1.23). Catalysed by orotidine-5'-phosphate decarboxylase: pyrF (JS278_01821).

[Pyrimidine deoxyribonucleotide biosynthesis, UDP => dTTP (module M00938, partly present)]
1) UDP => dUDP. dUDP + Thioredoxin disulfide + H2O <=> Thioredoxin + UDP (R02018, EC 1.17.4.1). Catalysed by ribonucleoside-diphosphate reductase alpha chain: nrdJ (JS278_01797).
2) dUDP <=> dUTP. ATP + dUDP <=> ADP + dUTP (R02331, EC 2.7.4.6). Catalysed by nucleoside-diphosphate kinase: ndkA.
3) dUTP => dUMP. dUTP + H2O <=> dUMP + Diphosphate (R02100, EC 3.6.1.23). Catalysed by dUTP diphosphatase: dut (JS278_01773).
4) dUMP => dTMP. dUMP + 5,10-Methylenetetrahydrofolate <=> Dihydrofolate + dTMP (R02101, EC 2.1.1.45). Catalysed by thymidylate synthase: thyA (JS278_01113).
5) dTMP => dTDP. ATP + dTMP <=> ADP + dTDP (R02094, EC 2.7.4.9). Catalysed by dTMP kinase: tmk (JS278_00616).
6) dTDP <=> dTTP. ATP + dTDP <=> ADP + dTTP (R02093, EC 2.7.4.6). Catalysed by nucleoside-diphosphate kinase: ndkA.

[Deoxyribonucleotide biosynthesis, ADP/GDP/CDP/UDP => dATP/dGTP/dCTP/dUTP (module M00053, partly present)]
1) ADP => dADP. dADP + Thioredoxin disulfide + H2O <=> Thioredoxin + ADP (R02017, EC 1.17.4.1). Catalysed by ribonucleoside-diphosphate reductase alpha chain: nrdJ.
2) dADP => dATP. ATP + dADP <=> ADP + dATP (R01137, EC 2.7.4.6). Catalysed by nucleoside-diphosphate kinase: ndkA.
3) New starting compound: GDP => dGDP. dGDP + Thioredoxin disulfide + H2O <=> GDP + Thioredoxin (R02019, EC 1.17.4.1). Catalysed by ribonucleoside-diphosphate reductase alpha chain: nrdJ.
4) dGDP => dGTP. ATP + dGDP <=> ADP + dGTP (R01857, EC 2.7.4.6). Catalysed by nucleoside-diphosphate kinase: ndkA.
5) New starting compound: CDP => dCDP. dCDP + Thioredoxin disulfide + H2O <=> Thioredoxin + CDP (R02024, EC 1.17.4.1). Catalysed by ribonucleoside-diphosphate reductase alpha chain: nrdJ.
6) dCDP <=> dCTP. ATP + dCDP <=> ADP + dCTP (R02326, EC 2.7.4.6). Catalysed by nucleoside-diphosphate kinase: ndkA.
7) New starting compound: UDP => dUDP. Reaction R02018 (nrdJ), as in step 1 of module M00938.
8) dUDP <=> dUTP. Reaction R02331 (ndkA), as in step 2 of module M00938.

[Further reactions]
Uracil => UMP. UMP + Diphosphate <=> Uracil + 5-Phospho-alpha-D-ribose 1-diphosphate (R00966, EC 2.4.2.9). Catalysed by uracil phosphoribosyltransferase: upp (JS278_00426); pyrimidine operon attenuation protein / uracil phosphoribosyltransferase: pyrR (JS278_01827).
UMP => Uridine. UMP + H2O <=> Uridine + Orthophosphate (R00963, EC 3.1.3.5). Catalysed by 5'-nucleotidase: yhcR (JS278_00323), JS278_03107; 5'-nucleotidase: nagD (JS278_00862).
Uridine => UMP. ATP + Uridine <=> ADP + UMP (R00964, EC 2.7.1.48). Catalysed by uridine kinase: udk_2 (JS278_01065).
Uridine => UMP. UTP + Uridine <=> UDP + UMP (R00967). Catalysed by uridine kinase: udk_2.
Uridine => UMP. GTP + Uridine <=> GDP + UMP (R00968, EC 2.7.1.48). Catalysed by uridine kinase: udk_2.
Uridine => UMP. ITP + Uridine <=> IDP + UMP (R00970). Catalysed by uridine kinase: udk_2.
Uridine => UMP. dGTP + Uridine <=> dGDP + UMP (R01880). Catalysed by uridine kinase: udk_2.
Uridine => UMP. dTTP + Uridine <=> dTDP + UMP (R02097). Catalysed by uridine kinase: udk_2.
Uridine => UMP. dCTP + Uridine <=> dCDP + UMP (R02327). Catalysed by uridine kinase: udk_2.
Uridine => UMP. dUTP + Uridine <=> dUDP + UMP (R02332). Catalysed by uridine kinase: udk_2.
dUMP => dUDP. ATP + dUMP <=> ADP + dUDP (R02098, EC 2.7.4.9). Catalysed by dTMP kinase: tmk.
dUMP => Deoxyuridine. dUMP + H2O <=> Deoxyuridine + Orthophosphate (R02102, EC 3.1.3.5). Catalysed by 5'-nucleotidase: yhcR, JS278_03107; 5'-nucleotidase: nagD.
Deoxyuridine <=> Uracil. Deoxyuridine + Orthophosphate <=> Uracil + 2-Deoxy-D-ribose 1-phosphate (R02484, EC 2.4.2.4). Catalysed by thymidine phosphorylase: deoA (JS278_01421).
dTMP => Thymidine. dTMP + H2O <=> Thymidine + Orthophosphate (R01569, EC 3.1.3.5). Catalysed by 5'-nucleotidase: yhcR, JS278_03107; 5'-nucleotidase: nagD.
Thymidine <=> Thymine + 2-Deoxy-D-ribose 1-phosphate. Thymidine + Orthophosphate <=> Thymine + 2-Deoxy-D-ribose 1-phosphate (R01570, EC 2.4.2.4). Catalysed by thymidine phosphorylase: deoA.
dTTP => dTMP. dTTP + H2O <=> dTMP + Diphosphate (R11323, EC 3.6.1.-). Catalysed by nucleoside triphosphate pyrophosphatase: JS278_01078.
UTP => UMP. UTP + H2O <=> UMP + Diphosphate (R00662, EC 3.6.1.-). Catalysed by nucleoside triphosphate pyrophosphatase: JS278_01078.
CTP => CMP. CTP + H2O <=> CMP + Diphosphate (R00515, EC 3.6.1.-). Catalysed by nucleoside triphosphate pyrophosphatase: JS278_01078.
Cytidine => CMP. ATP + Cytidine <=> ADP + CMP (R00513, EC 2.7.1.48). Catalysed by uridine kinase: udk_2.
CMP => Cytidine. CMP + H2O <=> Cytidine + Orthophosphate (R00511, EC 3.1.3.5). Catalysed by 5'-nucleotidase: yhcR, JS278_03107; 5'-nucleotidase: nagD.
Cytidine => CMP. UTP + Cytidine <=> UDP + CMP (R00516). Catalysed by uridine kinase: udk_2.
CMP <=> CDP. ATP + CMP <=> ADP + CDP (R00512, EC 2.7.4.25). Catalysed by CMP/dCMP kinase: cmk_2 (JS278_01660).
dCMP => dUMP. dCMP + H2O <=> dUMP + Ammonia (R01663, EC 3.5.4.12). Catalysed by dCMP deaminase: tadA_2 (JS278_00869).
dCMP => Deoxycytidine. dCMP + H2O <=> Deoxycytidine + Orthophosphate (R01664, EC 3.1.3.5). Catalysed by 5'-nucleotidase: yhcR, JS278_03107; 5'-nucleotidase: nagD.
dCMP <=> dCDP. ATP + dCMP <=> ADP + dCDP (R01665, EC 2.7.4.25). Catalysed by CMP/dCMP kinase: cmk_2.
2'-Deoxy-5-hydroxymethylcytidine-5'-diphosphate => 2'-Deoxy-5-hydroxymethylcytidine-5'-triphosphate. 2'-Deoxy-5-hydroxymethylcytidine-5'-diphosphate + ATP <=> 2'-Deoxy-5-hydroxymethylcytidine-5'-triphosphate + ADP (R00139, EC 2.7.4.6). Catalysed by nucleoside-diphosphate kinase: ndkA.
Deoxycytidine => Deoxyuridine. Deoxycytidine + H2O <=> Deoxyuridine + Ammonia (R02485, EC 3.5.4.5). Catalysed by cytidine deaminase: cdd (JS278_01060).
dCTP => dUTP. dCTP + H2O <=> dUTP + Ammonia (R02325, EC 3.5.4.13). Catalysed by dCTP deaminase: dcd (JS278_01796).
Cytidine => CMP. GTP + Cytidine <=> GDP + CMP (R00517, EC 2.7.1.48). Catalysed by uridine kinase: udk_2.
Cytidine => CMP. dATP + Cytidine <=> dADP + CMP (R01548). Catalysed by uridine kinase: udk_2.
Cytidine => Uridine. Cytidine + H2O <=> Uridine + Ammonia (R01878, EC 3.5.4.5). Catalysed by cytidine deaminase: cdd.
Cytidine => CMP. dGTP + Cytidine <=> dGDP + CMP (R02091). Catalysed by uridine kinase: udk_2.
Cytidine => CMP. dCTP + Cytidine <=> dCDP + CMP (R02371). Catalysed by uridine kinase: udk_2.
Cytidine => CMP. dUTP + Cytidine <=> dUDP + CMP (R02372). Catalysed by uridine kinase: udk_2.

[Modules complete in this genome]
Pyrimidine ribonucleotide biosynthesis, UMP => UDP/UTP,CDP/CTP (M00052)
